AGORA2 Lactobacillus animalis ERR2221327: Reactions with no subsystem
Organism: Lactobacillus animalis ERR2221327
1 reaction.

- 0.0030965 10-Formyltetrahydrofolate + 0.0030965 2-Demethylmenaquinone 8 + 0.0030965 5-Methyltetrahydrofolate + 0.0030965 acyl carrier protein + 0.025011 Peptidoglycan polymer (n subunits) + 0.0030965 Adenosylcobalamin + 0.42793 L-alanine + 0.0030965 S-Adenosyl-L-methionine + 0.2467 L-arginine + 0.20083 L-asparagine + 0.20083 L-aspartate + 40.1102 ATP + 0.0030965 calcium(2+) + 0.0030965 Chloride + 0.010648 cardiolipin (tetraoctadecanoyl, n-C18:0) + 0.010648 cardiolipin (14-methyl-hexadecanoyl, anteiso-C17) + 0.010648 cardiolipin (15-methyl-hexadecanoyl, iso-C17) + 0.0030965 Coenzyme A + 0.0030965 Co2+ + 0.084104 CTP + 0.0030965 Cu2+ + 0.076147 L-cysteine + 0.018902 dATP + 0.013142 dCTP + 0.013142 dGTP + DNA replication + 0.018902 dTTP + 0.0030965 Flavin adenine dinucleotide oxidized + 0.0030965 Fe2+ + 0.0030965 Fe3+ + 0.21909 L-glutamine + 0.21909 L-glutamate + 0.50987 Glycine + 0.001806 glycerol teichoic acid (n=45), linked, unsubstituted + 0.001806 glycerol teichoic acid (n=45), linked, D-ala substituted + 0.001806 glycerol teichoic acid (n=45), linked, glucose substituted + 0.0030965 Reduced glutathione + 0.13541 GTP + 35.5403 Water + 0.079264 L-histidine + 0.2418 L-isoleucine + 0.0030965 potassium + 0.37539 L-leucine + 0.28544 L-lysine + 0.1278 L-methionine + 0.0030965 magnesium + 0.0030965 Mn2+ + 0.0030965 Menaquinone 8 + 0.0030965 Nicotinamide adenine dinucleotide + 0.0030965 Nicotinamide adenine dinucleotide phosphate + 0.010648 phosphatidylethanolamine (dioctadecanoyl, n-C18:0) + 0.010648 Phosphatidylethanolamine (14-methyl-hexadecanoyl, anteiso-C17) + 0.010648 Phosphatidylethanolamine (15-methyl-hexadecanoyl, iso-C17) + 0.010648 Phosphatidylglycerol (dioctadecanoyl, n-C18:0) + 0.010648 Phosphatidylglycerol (14-methyl-hexadecanoyl, anteiso-C17) + 0.010648 Phosphatidylglycerol (15-methyl-hexadecanoyl, iso-C17) + 0.15452 L-phenylalanine + 0.0030965 Protoheme + 0.18435 L-proline + Protein biosynthesis + 0.0030965 Putrescine + 0.0030965 Pyridoxal 5-phosphate + 0.0030965 Ubiquinone-8 + 0.0030965 Riboflavin + RNA transcription + 0.17946 L-serine + 0.0030965 Siroheme + 0.0030965 sulfate + 0.0030965 Spermidine + 0.001885 minor teichoic acid (acetylgalactosamine glucose phosphate, n=30) + 0.0030965 5,6,7,8-Tetrahydrofolate + 0.0030965 Thiamine diphosphate + 0.21107 L-threonine + 0.047202 L-tryptophan + 0.12068 L-tyrosine + 0.025011 Undecaprenyl diphosphate + 0.090832 UTP + 0.35223 L-valine + 0.0030965 Zinc → 0.025011 Peptidoglycan polymer (n-1 subunits) + 40 ADP + 0.0030965 apoprotein + Produced biomass + 0.0030965 Cobinamide + 0.0030965 5,6-Dimethylbenzimidazole + 40 proton + 39.9969 hydrogenphosphate + 0.48461 Diphosphate in the cytoplasm. bio1, no gene assigned.